# Valine, leucine and isoleucine degradation - Cellulomonas wangsupingiae
KEGG pathway cwn00280
Organism: Cellulomonas wangsupingiae (Prokaryotes > Bacteria > Actinomycetota > Cellulomonas)
The steps and any description are KEGG's general ones. This genome's genes are matched to them by orthology.
Class: Metabolism > Amino acid metabolism

[Leucine degradation, leucine => acetoacetate + acetyl-CoA (module M00036, partly present)]
1. L-Leucine <=> 4-Methyl-2-oxopentanoate. L-Leucine + 2-Oxoglutarate <=> 4-Methyl-2-oxopentanoate + L-Glutamate (R01090, EC 2.6.1.42). Catalysed by branched-chain amino acid aminotransferase: NP075_05910, NP075_09300.
2. 4-Methyl-2-oxopentanoate + Enzyme N6-(lipoyl)lysine => [Dihydrolipoyllysine-residue (2-methylpropanoyl)transferase] S-(3-methylbutanoyl)dihydrolipoyllysine. 4-Methyl-2-oxopentanoate + Thiamin diphosphate <=> 3-Methyl-1-hydroxybutyl-ThPP + CO2 (R07601, EC 1.2.4.4). Catalysed by 2-oxoisovalerate dehydrogenase E1 component subunit alpha: pdhA (NP075_17805); 2-oxoisovalerate dehydrogenase E1 component subunit beta: NP075_17800. Then: 3-Methyl-1-hydroxybutyl-ThPP + Enzyme N6-(lipoyl)lysine <=> [Dihydrolipoyllysine-residue (2-methylpropanoyl)transferase] S-(3-methylbutanoyl)dihydrolipoyllysine + Thiamin diphosphate (R07602, EC 1.2.4.4). Catalysed by 2-oxoisovalerate dehydrogenase E1 component subunit alpha: pdhA; 2-oxoisovalerate dehydrogenase E1 component subunit beta: NP075_17800.
3. [Dihydrolipoyllysine-residue (2-methylpropanoyl)transferase] S-(3-methylbutanoyl)dihydrolipoyllysine => 3-Methylbutanoyl-CoA + Enzyme N6-(dihydrolipoyl)lysine. 3-Methylbutanoyl-CoA + Enzyme N6-(dihydrolipoyl)lysine <=> CoA + [Dihydrolipoyllysine-residue (2-methylpropanoyl)transferase] S-(3-methylbutanoyl)dihydrolipoyllysine (R04097, EC 2.3.1.168). Catalysed by 2-oxoisovalerate dehydrogenase E2 component (dihydrolipoyl transacylase): NP075_17795.
4. Enzyme N6-(dihydrolipoyl)lysine => Enzyme N6-(lipoyl)lysine. Enzyme N6-(dihydrolipoyl)lysine + NAD+ <=> Enzyme N6-(lipoyl)lysine + NADH + H+ (R07618, EC 1.8.1.4). Catalysed by dihydrolipoyl dehydrogenase: lpdA (NP075_11070).
5. From the product of step 3: 3-Methylbutanoyl-CoA => 3-Methylcrotonyl-CoA. 3-Methylbutanoyl-CoA + FAD <=> 3-Methylcrotonyl-CoA + FADH2 (R04095, EC 1.3.8.7). Catalysed by acyl-CoA dehydrogenase: NP075_08720, NP075_18740.
6. 3-Methylcrotonyl-CoA => 3-Methylglutaconyl-CoA. Reaction R04138. No gene is listed for this step.
7. 3-Methylglutaconyl-CoA <=> (S)-3-Hydroxy-3-methylglutaryl-CoA. Reaction R02085. No gene is listed for this step.
8. (S)-3-Hydroxy-3-methylglutaryl-CoA => Acetoacetate. Reaction R01360. No gene is listed for this step.

[Further reactions]
Propanoyl-CoA => (S)-Methylmalonyl-CoA. ATP + Propanoyl-CoA + HCO3- <=> ADP + Orthophosphate + (S)-Methylmalonyl-CoA (R01859, EC 6.4.1.3). Catalysed by acetyl-CoA/propionyl-CoA/long-chain acyl-CoA carboxylase, biotin carboxylase, biotin carboxyl carrier protein: NP075_05280; propionyl-CoA/long-chain acyl-CoA carboxylase carboxyl transferase subunit: NP075_05310.
3-Methyl-2-oxobutanoic acid + Thiamin diphosphate => 2-Methyl-1-hydroxypropyl-ThPP. 3-Methyl-2-oxobutanoic acid + Thiamin diphosphate <=> 2-Methyl-1-hydroxypropyl-ThPP + CO2 (R07599, EC 1.2.4.4). Catalysed by 2-oxoisovalerate dehydrogenase E1 component subunit alpha: pdhA; 2-oxoisovalerate dehydrogenase E1 component subunit beta: NP075_17800.
2-Methyl-1-hydroxypropyl-ThPP + Enzyme N6-(lipoyl)lysine <=> [Dihydrolipoyllysine-residue (2-methylpropanoyl)transferase] S-(2-methylpropanoyl)dihydrolipoyllysine + Thiamin diphosphate (R07600, EC 1.2.4.4). Catalysed by 2-oxoisovalerate dehydrogenase E1 component subunit alpha: pdhA; 2-oxoisovalerate dehydrogenase E1 component subunit beta: NP075_17800.
(S)-3-Methyl-2-oxopentanoic acid + Thiamin diphosphate => 2-Methyl-1-hydroxybutyl-ThPP. (S)-3-Methyl-2-oxopentanoic acid + Thiamin diphosphate <=> 2-Methyl-1-hydroxybutyl-ThPP + CO2 (R07603, EC 1.2.4.4). Catalysed by 2-oxoisovalerate dehydrogenase E1 component subunit alpha: pdhA; 2-oxoisovalerate dehydrogenase E1 component subunit beta: NP075_17800.
Enzyme N6-(lipoyl)lysine + 2-Methyl-1-hydroxybutyl-ThPP => [Dihydrolipoyllysine-residue (2-methylpropanoyl)transferase] S-(2-methylbutanoyl)dihydrolipoyllysine + Thiamin diphosphate. 2-Methyl-1-hydroxybutyl-ThPP + Enzyme N6-(lipoyl)lysine <=> [Dihydrolipoyllysine-residue (2-methylpropanoyl)transferase] S-(2-methylbutanoyl)dihydrolipoyllysine + Thiamin diphosphate (R07604, EC 1.2.4.4). Catalysed by 2-oxoisovalerate dehydrogenase E1 component subunit alpha: pdhA; 2-oxoisovalerate dehydrogenase E1 component subunit beta: NP075_17800.
[Dihydrolipoyllysine-residue (2-methylpropanoyl)transferase] S-(2-methylbutanoyl)dihydrolipoyllysine => (S)-2-Methylbutanoyl-CoA + Enzyme N6-(dihydrolipoyl)lysine. (S)-2-Methylbutanoyl-CoA + Enzyme N6-(dihydrolipoyl)lysine <=> CoA + [Dihydrolipoyllysine-residue (2-methylpropanoyl)transferase] S-(2-methylbutanoyl)dihydrolipoyllysine (R03174, EC 2.3.1.168). Catalysed by 2-oxoisovalerate dehydrogenase E2 component (dihydrolipoyl transacylase): NP075_17795.
(S)-2-Methylbutanoyl-CoA => 2-Methylbut-2-enoyl-CoA. (S)-2-Methylbutanoyl-CoA + Acceptor <=> 2-Methylbut-2-enoyl-CoA + Reduced acceptor (R03172, EC 1.3.8.7). Catalysed by acyl-CoA dehydrogenase: NP075_08720, NP075_18740.
2-Methylacetoacetyl-CoA => Propanoyl-CoA + Acetyl-CoA. Propanoyl-CoA + Acetyl-CoA <=> CoA + 2-Methylacetoacetyl-CoA (R00927, EC 2.3.1.16). Catalysed by acetyl-CoA acyltransferase: NP075_01900, NP075_08935.
Acetyl-CoA <=> Acetoacetyl-CoA. 2 Acetyl-CoA <=> CoA + Acetoacetyl-CoA (R00238, EC 2.3.1.16, 2.3.1.9). Catalysed by acetyl-CoA C-acetyltransferase: NP075_15400, NP075_18710; acetyl-CoA acyltransferase: NP075_01900, NP075_08935.
[Dihydrolipoyllysine-residue (2-methylpropanoyl)transferase] S-(2-methylpropanoyl)dihydrolipoyllysine => 2-Methylpropanoyl-CoA + Enzyme N6-(dihydrolipoyl)lysine. 2-Methylpropanoyl-CoA + Enzyme N6-(dihydrolipoyl)lysine <=> CoA + [Dihydrolipoyllysine-residue (2-methylpropanoyl)transferase] S-(2-methylpropanoyl)dihydrolipoyllysine (R02662, EC 2.3.1.168). Catalysed by 2-oxoisovalerate dehydrogenase E2 component (dihydrolipoyl transacylase): NP075_17795.
2-Methylpropanoyl-CoA => 2-Methylprop-2-enoyl-CoA. 2-Methylpropanoyl-CoA + Acceptor <=> 2-Methylprop-2-enoyl-CoA + Reduced acceptor (R02661, EC 1.3.8.7). Catalysed by acyl-CoA dehydrogenase: NP075_08720, NP075_18740.
(S)-3-Hydroxyisobutyrate <=> (S)-Methylmalonate semialdehyde. (S)-3-Hydroxyisobutyrate + NAD+ <=> (S)-Methylmalonate semialdehyde + NADH + H+ (R05066, EC 1.1.1.31). Catalysed by 3-hydroxyisobutyrate dehydrogenase: NP075_00880.
L-Valine <=> 3-Methyl-2-oxobutanoic acid. L-Valine + 2-Oxoglutarate <=> 3-Methyl-2-oxobutanoic acid + L-Glutamate (R01214, EC 2.6.1.42). Catalysed by branched-chain amino acid aminotransferase: NP075_05910, NP075_09300.
L-Isoleucine <=> (S)-3-Methyl-2-oxopentanoic acid. L-Isoleucine + 2-Oxoglutarate <=> (S)-3-Methyl-2-oxopentanoic acid + L-Glutamate (R02199, EC 2.6.1.42). Catalysed by branched-chain amino acid aminotransferase: NP075_05910, NP075_09300.
